Riboflavin metabolism - Agreia sp. COWG
KEGG pathway agx00740
Organism: Agreia sp. COWG (Prokaryotes > Bacteria > Actinomycetota > Agreia)
Genes are placed on KEGG's reference pathway by orthology. The organism may not use every step.
Class: Metabolism > Metabolism of cofactors and vitamins

[Riboflavin biosynthesis, plants and bacteria, GTP => riboflavin/FMN/FAD (module M00125, complete in this genome)]
(1) GTP => 2,5-Diamino-6-(5-phospho-D-ribosylamino)pyrimidin-4(3H)-one. GTP + 4 H2O <=> Formate + 2,5-Diamino-6-(5-phospho-D-ribosylamino)pyrimidin-4(3H)-one + 2 Orthophosphate (R00425, EC 3.5.4.25). Catalysed by 3,4-dihydroxy 2-butanone 4-phosphate synthase / GTP cyclohydrolase II: ribBA (AGREI_0764).
(2) 2,5-Diamino-6-(5-phospho-D-ribosylamino)pyrimidin-4(3H)-one => 5-Amino-6-(5'-phosphoribosylamino)uracil. 2,5-Diamino-6-(5-phospho-D-ribosylamino)pyrimidin-4(3H)-one + H2O <=> 5-Amino-6-(5'-phosphoribosylamino)uracil + Ammonia (R03459, EC 3.5.4.26). Catalysed by diaminohydroxyphosphoribosylaminopyrimidine deaminase / 5-amino-6-(5-phosphoribosylamino)uracil reductase: ribD (AGREI_0766).
(3) 5-Amino-6-(5'-phosphoribosylamino)uracil => 5-Amino-6-(5'-phospho-D-ribitylamino)uracil. 5-Amino-6-(5'-phospho-D-ribitylamino)uracil + NADP+ <=> 5-Amino-6-(5'-phosphoribosylamino)uracil + NADPH + H+ (R03458, EC 1.1.1.193). Catalysed by diaminohydroxyphosphoribosylaminopyrimidine deaminase / 5-amino-6-(5-phosphoribosylamino)uracil reductase: ribD.
(4) 5-Amino-6-(5'-phospho-D-ribitylamino)uracil => 5-Amino-6-(1-D-ribitylamino)uracil. 5-Amino-6-(5'-phospho-D-ribitylamino)uracil + H2O <=> 5-Amino-6-(1-D-ribitylamino)uracil + Orthophosphate (R07280, EC 3.1.3.104). Catalysed by 5-amino-6-(5-phospho-D-ribitylamino)uracil phosphatase: AGREI_0271.
(5) New starting compound: D-Ribulose 5-phosphate => L-3,4-Dihydroxybutan-2-one 4-phosphate. D-Ribulose 5-phosphate <=> L-3,4-Dihydroxybutan-2-one 4-phosphate + Formate (R07281, EC 4.1.99.12). Catalysed by 3,4-dihydroxy 2-butanone 4-phosphate synthase / GTP cyclohydrolase II: ribBA.
(6) 5-Amino-6-(1-D-ribitylamino)uracil + L-3,4-Dihydroxybutan-2-one 4-phosphate => 6,7-Dimethyl-8-(D-ribityl)lumazine. 5-Amino-6-(1-D-ribitylamino)uracil + L-3,4-Dihydroxybutan-2-one 4-phosphate <=> 6,7-Dimethyl-8-(D-ribityl)lumazine + 2 H2O + Orthophosphate (R04457, EC 2.5.1.78). Catalysed by 6,7-dimethyl-8-ribityllumazine synthase: ribE (AGREI_0763).
(7) 6,7-Dimethyl-8-(D-ribityl)lumazine => Riboflavin. 2 6,7-Dimethyl-8-(D-ribityl)lumazine <=> Riboflavin + 5-Amino-6-(1-D-ribitylamino)uracil (R00066, EC 2.5.1.9). Catalysed by riboflavin synthase: ribE (AGREI_0765).
(8) Riboflavin => FMN. ATP + Riboflavin <=> ADP + FMN (R00549, EC 2.7.1.26). Catalysed by riboflavin kinase / FMN adenylyltransferase: ribF (AGREI_1802).
(9) FMN => FAD. ATP + FMN <=> Diphosphate + FAD (R00161, EC 2.7.7.2). Catalysed by riboflavin kinase / FMN adenylyltransferase: ribF.

[Further reactions]
- FMN => Reduced FMN. Reduced FMN + NADP+ <=> FMN + NADPH + H+ (R05706, EC 1.5.1.38). Catalysed by FMN reductase: AGREI_1408.
- Prenol => Dimethylallyl phosphate. Prenol + ATP <=> Dimethylallyl phosphate + ADP (R12897, EC 2.7.1.-). Catalysed by hydroxyethylthiazole kinase: thiM (AGREI_3197).

[Modules complete in this genome]
- Riboflavin biosynthesis, plants and bacteria, GTP => riboflavin/FMN/FAD (M00125)
